Cell division > DNA replication > organelle machinery > DNA gyrase complex > subunit B
Solanum lycopersicum, MapMan bin assignment (MapMan store resource 539)

Identifier: 13.1.6.3.2
Parent bin: Cell division > DNA replication > organelle machinery > DNA gyrase complex

Genes assigned to this bin (1):
- LOC101250576 (DNA gyrase subunit B, chloroplastic/mitochondrial)
